Protoheme biosynthesis in Leucosporidium creatinivorum

Class: Porphyrin-containing compound metabolism. Proteins placed by automatic annotation (unreviewed entries).

Sub-pathway: protoheme from protoporphyrin-IX
Step 1 of 1: protoporphyrin ferrochelatase (EC 4.98.1.1). Genes: BCR35DRAFT_310565 (A0A1Y2D0L7)
  heme b + 2 H(+) = protoporphyrin IX + Fe(2+) [RHEA:22584]
